EMBL GEMs Mycobacterium lacus DSM 44577: Glutamate metabolism
Organism: Mycobacterium lacus DSM 44577
4 reactions and 8 genes.
The model file names no subsystems; reactions are grouped by the subsystem or pathway that their identifiers have in BiGG, VMH, KEGG or MetaCyc, so a group may be only a fragment of its pathway.

1. Glutamine synthetase, EC 6.3.1.2
   ATP + L-Glutamate + Ammonium → ADP + L-Glutamine + H+ + Phosphate  (cytosol)
   Genes: WP_085161626.1 and WP_085161841.1 and WP_085161845.1 and WP_085162881.1

2. Glutamate synthase (NADPH), EC 1.4.1.13
   2-Oxoglutarate + L-Glutamine + H+ + NADPH → 2 L-Glutamate + NADP+  (cytosol)
   Genes: WP_085162684.1 and WP_085162685.1

3. Glutamate Decarboxylase, EC 4.1.1.15
   L-Glutamate + H+ → 4-Aminobutanoate + CO2  (cytosol)
   Genes: WP_085160731.1

4. Glutamate dehydrogenase  NAD, EC 1.4.1.4
   L-Glutamate + H2O + NAD+ → 2-Oxoglutarate + H+ + NADH + Ammonium  (cytosol)
   Genes: WP_085162964.1